Organism: Bos taurus

Ligands in cell-cell communication lists:
- PSAP (Prosaposin): listed by ConnectomeDB2025; inferred from the human pair; PMID 23690594

Receptor: GPR37L1
Protein name: G protein-coupled receptor 37-like 1